Organism: Salipaludibacillus aurantiacus. Proteins placed by automatic annotation (unreviewed entries).

Member: pyridoxal 5'-phosphate synthase (glutamine hydrolyzing) (EC 4.3.3.6). Genes: pdxS (SAMN05518684_12833, A0A1H9X824)
  aldehydo-D-ribose 5-phosphate + D-glyceraldehyde 3-phosphate + L-glutamine = pyridoxal 5'-phosphate + L-glutamate + phosphate + 3 H2O + H(+) [RHEA:31507]
Member: pyridoxal 5'-phosphate synthase (glutamine hydrolyzing) (EC 4.3.3.6); glutaminase (EC 3.5.1.2). Genes: pdxT (SAMN05518684_12832, A0A1H9X9D0)
  aldehydo-D-ribose 5-phosphate + D-glyceraldehyde 3-phosphate + L-glutamine = pyridoxal 5'-phosphate + L-glutamate + phosphate + 3 H2O + H(+) [RHEA:31507]
  L-glutamine + H2O = L-glutamate + NH4(+) [RHEA:15889]

Pathway: pyridoxal 5'-phosphate biosynthesis (cofactor biosynthesis) in Salipaludibacillus aurantiacus.
